Organism: Miscanthus sinensis
Source: MapMan bin assignment (PLAZA 5.0)

Dehydrogenase component P-protein (2):
Misin15G053900, Misin14G035500

Aminomethyltransferase component T-protein (2):
Misin11G221900 Misin12G201200

Dihydrolipoyl dehydrogenase component L-protein (4):
Misin06G135600, Misin05G146600, Misin16G077600, Misin17G068000

Lipoamide-containing component H-protein (4):
Misin07G054400, Misin08G055300, Misin14G054200, Misin15G060500

MapMan bin: Photosynthesis > photorespiration > glycine decarboxylase complex
Identifier: 1.3.4
Parent bin: Photosynthesis > photorespiration
Child terms with annotated genes: Photosynthesis > photorespiration > glycine decarboxylase complex > glycine dehydrogenase component P-protein (2); Photosynthesis > photorespiration > glycine decarboxylase complex > aminomethyltransferase component T-protein (2); Photosynthesis > photorespiration > glycine decarboxylase complex > dihydrolipoyl dehydrogenase component L-protein (4); Photosynthesis > photorespiration > glycine decarboxylase complex > lipoamide-containing component H-protein (4)
